2763657.3 (emmamglass/ProbioticsAndWomensHealth): genome-scale metabolic model of Congzhengia minquanensis
File 2763657.3.sbml in the GitHub repository emmamglass/ProbioticsAndWomensHealth.

The model has 918 reactions, 1029 metabolites and 828 genes. Metabolites by compartment: cytosol 980, extracellular 49.
The model file names no subsystems; reactions are grouped by the subsystem or pathway that their identifiers have in BiGG, VMH, KEGG or MetaCyc, so a group may be only a fragment of its pathway.

Subsystems (reactions, genes):
- Reactions with no subsystem: 83, 158
- Purine metabolism: 69, 79
- Exchange and demand reactions: 50, 0
- Transport: 43, 0
- Pyrimidine metabolism: 39, 47
- Fatty acid biosynthesis: 32, 15
- Glycolysis / Gluconeogenesis: 28, 39
- Galactose metabolism: 21, 21
- Arginine and proline metabolism: 20, 26
- Pentose and glucuronate interconversions: 19, 30
- Pentose phosphate pathway: 19, 28
- Amino sugar and nucleotide sugar metabolism: 17, 35
- Cysteine and methionine metabolism: 16, 27
- Glycerophospholipid metabolism: 16, 19
- Fructose and mannose metabolism: 15, 21
- Glycine, serine and threonine metabolism: 15, 19
- Phenylalanine, tyrosine and tryptophan biosynthesis: 15, 18
- Porphyrin and chlorophyll metabolism: 15, 27
- Methane metabolism: 14, 16
- Starch and sucrose metabolism: 14, 25
- Nicotinate and nicotinamide metabolism: 14, 19
- Lysine biosynthesis: 13, 19
- Pantothenate and CoA biosynthesis: 13, 10
- Alanine, aspartate and glutamate metabolism: 13, 19
- Terpenoid backbone biosynthesis: 12, 10
- Valine, leucine and isoleucine biosynthesis: 12, 11
- Pyruvate metabolism: 11, 20
- Histidine metabolism: 10, 13
- Thiamine metabolism: 9, 10
- Ubiquinone and other terpenoid-quinone biosynthesis: 9, 8
- Folate biosynthesis: 9, 7
- Glyoxylate and dicarboxylate metabolism: 9, 14
- Citrate cycle (TCA cycle): 8, 12
- Vitamin B6 metabolism: 8, 8
- Propanoate metabolism: 8, 15
- One carbon pool by folate: 8, 7
- Valine, leucine and isoleucine degradation: 8, 4
- Phenylalanine metabolism: 7, 14
- Inositol phosphate metabolism: 7, 25
- Riboflavin metabolism: 6, 9
- Peptidoglycan biosynthesis: 6, 10
- Benzoate degradation: 6, 8
- Tryptophan metabolism: 6, 8
- Drug metabolism - other enzymes: 6, 6
- Glucosinolate biosynthesis: 6, 1
- Chloroalkane and chloroalkene degradation: 5, 5
- Sphingolipid metabolism: 5, 20
- Glycerolipid metabolism: 5, 9
- Fatty Acid Degradation: 5, 5
- Selenocompound metabolism: 5, 15
- Aminobenzoate degradation: 4, 6
- Glutathione metabolism: 4, 3
- Chlorocyclohexane and chlorobenzene degradation: 4, 1
- Biotin metabolism: 4, 7
- Nitrogen metabolism: 4, 8
- Butanoate metabolism: 4, 4
- Carbon fixation in photosynthetic organisms: 3, 7
- Lipopolysaccharide biosynthesis: 3, 3
- Streptomycin biosynthesis: 3, 11
- Sulfur metabolism: 3, 4
- Tyrosine metabolism: 3, 6
- D-Alanine metabolism: 3, 4
- D-Glutamine and D-glutamate metabolism: 3, 3
- Drug metabolism - cytochrome P450: 3, 1
- fatty acid beta-oxidation II (peroxisome): 3, 2
- Arachidonic acid metabolism: 2, 1
- Phenylpropanoid biosynthesis: 2, 6
- Butirosin and neomycin biosynthesis: 2, 3
- Naphthalene degradation: 2, 3
- Taurine and hypotaurine metabolism: 2, 4
- Biosynthesis of ansamycins: 2, 5
- Aminoacyl-tRNA biosynthesis: 2, 3
- Xylene degradation: 2, 2
- Cyanoamino acid metabolism: 2, 5
- Lysine degradation: 2, 1
- D-Arginine and D-ornithine metabolism: 2, 1
- molybdenum cofactor biosynthesis: 2, 3
- capsaicin biosynthesis: 2, 0
- Ascorbate and aldarate metabolism: 1, 2
- Penicillin and cephalosporin biosynthesis: 1, 1
- Biosynthesis of unsaturated fatty acids: 1, 7
- lactose degradation II: 1, 5
- nylon-6 oligomer degradation: 1, 1
- trehalose degradation I (low osmolarity): 1, 1
- Steroid hormone biosynthesis: 1, 1
- Polyketide sugar unit biosynthesis: 1, 1
- glycerol degradation V: 1, 3
- Ether lipid metabolism: 1, 2
- Limonene and pinene degradation: 1, 2
- Caprolactam degradation: 1, 2
- Styrene degradation: 1, 3
- Glycosphingolipid biosynthesis - ganglio series: 1, 7
- Metabolism of xenobiotics by cytochrome P450: 1, 1
- Retinol metabolism: 1, 1
- Biosynthesis of type II polyketide products: 1, 1
- 4-hydroxyphenylacetate degradation: 1, 2
- enterobacterial common antigen biosynthesis: 1, 1
- Phosphonate and phosphinate metabolism: 1, 1
- beta-alanine biosynthesis II: 1, 2
- superpathway of seleno-compound metabolism: 1, 1
- N-Glycan biosynthesis: 1, 2
- beta-Alanine metabolism: 1, 1
- Steroid degradation: 1, 1
- pyruvate fermentation to acetate and lactate I: 1, 1
- superpathway of cytosolic glycolysis (plants), pyruvate dehydrogenase and TCA cycle: 1, 1
- iron reduction and absorption: 1, 0
- L-lysine biosynthesis I: 1, 0
- superpathway of branched chain amino acid biosynthesis: 1, 0
- L-methionine biosynthesis IV (archaea): 1, 0
- assimilatory sulfate reduction II: 1, 0

Biomass reaction Biomass Reaction: 0.4 Protein biosynthesis + 0.15 RNA transcription + 0.05 DNA replication + 0.05 Lipid + 0.2 Cofactor Pool + 20 H2O + 20 ATP => Biomass + 20 ADP + 20 Phosphate